Organism: Eutrema salsugineum
Source: PlantRegMap (part 4 of 5)
Method: promoter scan with the factor's binding motif, no further support

Genes with the motif in their promoter, continued:
Thhalv10024906m.g, Thhalv10026955m.g, Thhalv10026598m.g, Thhalv10015674m.g, Thhalv10010494m.g, Thhalv10024967m.g, Thhalv10012987m.g, Thhalv10017073m.g, Thhalv10006869m.g, Thhalv10004665m.g, Thhalv10010046m.g, Thhalv10023449m.g, Thhalv10026928m.g, Thhalv10000284m.g, Thhalv10022264m.g, Thhalv10013471m.g, Thhalv10019031m.g, Thhalv10002540m.g, Thhalv10004448m.g, Thhalv10003227m.g, Thhalv10005827m.g, Thhalv10028799m.g, Thhalv10015460m.g, Thhalv10009712m.g, Thhalv10025876m.g,
Thhalv10008780m.g, Thhalv10017623m.g, Thhalv10005851m.g, Thhalv10012683m.g, Thhalv10012402m.g, Thhalv10005781m.g, Thhalv10009367m.g, Thhalv10013523m.g, Thhalv10010310m.g, Thhalv10025116m.g, Thhalv10025612m.g, Thhalv10014792m.g, Thhalv10004115m.g, Thhalv10005798m.g, Thhalv10000087m.g, Thhalv10017837m.g, Thhalv10006209m.g, Thhalv10010320m.g, Thhalv10022200m.g, Thhalv10023293m.g, Thhalv10002385m.g, Thhalv10000135m.g, Thhalv10004340m.g, Thhalv10014904m.g, Thhalv10000285m.g,
Thhalv10023381m.g, Thhalv10024877m.g, Thhalv10014464m.g, Thhalv10009246m.g, Thhalv10013191m.g, Thhalv10028570m.g, Thhalv10011027m.g, Thhalv10009098m.g, Thhalv10026158m.g, Thhalv10000575m.g, Thhalv10026007m.g, Thhalv10026029m.g, Thhalv10003362m.g, Thhalv10023571m.g, Thhalv10013776m.g, Thhalv10027549m.g, Thhalv10026083m.g, Thhalv10021267m.g, Thhalv10014431m.g, Thhalv10018712m.g, Thhalv10002999m.g, Thhalv10012398m.g, Thhalv10001840m.g, Thhalv10012807m.g, Thhalv10005675m.g,
Thhalv10010061m.g, Thhalv10027954m.g, Thhalv10021775m.g, Thhalv10004156m.g, Thhalv10007881m.g, Thhalv10020156m.g, Thhalv10002242m.g, Thhalv10015847m.g, Thhalv10007331m.g, Thhalv10027245m.g, Thhalv10017648m.g, Thhalv10001460m.g, Thhalv10024503m.g, Thhalv10017216m.g, Thhalv10002102m.g, Thhalv10022691m.g, Thhalv10017971m.g, Thhalv10009833m.g, Thhalv10012475m.g, Thhalv10018992m.g, Thhalv10025156m.g, Thhalv10019588m.g, Thhalv10001776m.g, Thhalv10008827m.g, Thhalv10006551m.g,
Thhalv10025606m.g, Thhalv10014714m.g, Thhalv10006038m.g, Thhalv10027231m.g, Thhalv10008741m.g, Thhalv10011726m.g, Thhalv10010429m.g, Thhalv10001402m.g, Thhalv10009362m.g, Thhalv10002003m.g, Thhalv10022992m.g, Thhalv10021043m.g, Thhalv10016547m.g, Thhalv10019820m.g, Thhalv10025924m.g, Thhalv10024160m.g, Thhalv10021322m.g, Thhalv10024388m.g, Thhalv10015242m.g, Thhalv10003522m.g, Thhalv10025241m.g, Thhalv10028339m.g, Thhalv10020657m.g, Thhalv10001903m.g, Thhalv10005189m.g,
Thhalv10016208m.g, Thhalv10004015m.g, Thhalv10026184m.g, Thhalv10019183m.g, Thhalv10006622m.g, Thhalv10010050m.g, Thhalv10027206m.g, Thhalv10018591m.g, Thhalv10014360m.g, Thhalv10012384m.g, Thhalv10027990m.g, Thhalv10008639m.g, Thhalv10011653m.g, Thhalv10021801m.g, Thhalv10022745m.g, Thhalv10014146m.g, Thhalv10004709m.g, Thhalv10003209m.g, Thhalv10022251m.g, Thhalv10024762m.g, Thhalv10016115m.g, Thhalv10021422m.g, Thhalv10017294m.g, Thhalv10024667m.g, Thhalv10015742m.g,
Thhalv10005694m.g, Thhalv10023566m.g, Thhalv10016906m.g, Thhalv10021030m.g, Thhalv10007294m.g, Thhalv10015705m.g, Thhalv10016747m.g, Thhalv10003723m.g, Thhalv10006282m.g, Thhalv10013974m.g, Thhalv10021980m.g, Thhalv10028888m.g, Thhalv10024149m.g, Thhalv10014474m.g, Thhalv10007252m.g, Thhalv10010223m.g, Thhalv10028967m.g, Thhalv10003979m.g, Thhalv10018151m.g, Thhalv10007696m.g, Thhalv10005289m.g, Thhalv10023132m.g, Thhalv10016080m.g, Thhalv10013013m.g, Thhalv10025643m.g,
Thhalv10005534m.g, Thhalv10023149m.g, Thhalv10009574m.g, Thhalv10019196m.g, Thhalv10003417m.g, Thhalv10026369m.g, Thhalv10009758m.g, Thhalv10026178m.g, Thhalv10006413m.g, Thhalv10016352m.g, Thhalv10000045m.g, Thhalv10025061m.g, Thhalv10012264m.g, Thhalv10010115m.g, Thhalv10003639m.g, Thhalv10003728m.g, Thhalv10020783m.g, Thhalv10022120m.g, Thhalv10017229m.g, Thhalv10001080m.g, Thhalv10024163m.g, Thhalv10013658m.g, Thhalv10025659m.g, Thhalv10003488m.g, Thhalv10028759m.g,
Thhalv10018644m.g, Thhalv10002902m.g, Thhalv10007492m.g, Thhalv10001574m.g, Thhalv10002536m.g, Thhalv10027394m.g, Thhalv10015353m.g, Thhalv10024274m.g, Thhalv10004152m.g, Thhalv10021706m.g, Thhalv10004844m.g, Thhalv10027568m.g, Thhalv10019010m.g, Thhalv10001501m.g, Thhalv10001600m.g, Thhalv10012532m.g, Thhalv10008009m.g, Thhalv10022151m.g, Thhalv10023690m.g, Thhalv10006034m.g, Thhalv10018638m.g, Thhalv10028860m.g, Thhalv10019901m.g, Thhalv10013041m.g, Thhalv10028524m.g,
Thhalv10018406m.g, Thhalv10004978m.g, Thhalv10006950m.g, Thhalv10027660m.g, Thhalv10010813m.g, Thhalv10015495m.g, Thhalv10005641m.g, Thhalv10004242m.g, Thhalv10014753m.g, Thhalv10023206m.g, Thhalv10026900m.g, Thhalv10005107m.g, Thhalv10015833m.g, Thhalv10018589m.g, Thhalv10000208m.g, Thhalv10022512m.g, Thhalv10021860m.g, Thhalv10006774m.g, Thhalv10013825m.g, Thhalv10026652m.g, Thhalv10001780m.g, Thhalv10024994m.g, Thhalv10003128m.g, Thhalv10026090m.g, Thhalv10021148m.g,
Thhalv10023371m.g, Thhalv10007747m.g, Thhalv10018001m.g, Thhalv10029409m.g, Thhalv10011566m.g, Thhalv10021868m.g, Thhalv10026978m.g, Thhalv10023578m.g, Thhalv10007558m.g, Thhalv10007140m.g, Thhalv10020738m.g, Thhalv10018637m.g, Thhalv10015054m.g, Thhalv10027005m.g, Thhalv10021450m.g, Thhalv10013899m.g, Thhalv10017386m.g, Thhalv10013012m.g, Thhalv10019313m.g, Thhalv10007278m.g, Thhalv10013377m.g, Thhalv10020362m.g, Thhalv10024158m.g, Thhalv10011449m.g, Thhalv10015615m.g,
Thhalv10010930m.g, Thhalv10001524m.g, Thhalv10012603m.g, Thhalv10019171m.g, Thhalv10015474m.g, Thhalv10022708m.g, Thhalv10028980m.g, Thhalv10007257m.g, Thhalv10026269m.g, Thhalv10008732m.g, Thhalv10019329m.g, Thhalv10007731m.g, Thhalv10011664m.g, Thhalv10003432m.g, Thhalv10003878m.g, Thhalv10001303m.g, Thhalv10000279m.g, Thhalv10004636m.g, Thhalv10013153m.g, Thhalv10006031m.g, Thhalv10013710m.g, Thhalv10025934m.g, Thhalv10010027m.g, Thhalv10000618m.g, Thhalv10027288m.g,
Thhalv10021600m.g, Thhalv10001304m.g, Thhalv10010829m.g, Thhalv10027381m.g, Thhalv10009998m.g, Thhalv10003815m.g, Thhalv10022829m.g, Thhalv10027043m.g, Thhalv10025801m.g, Thhalv10002920m.g, Thhalv10012125m.g, Thhalv10020566m.g, Thhalv10017060m.g, Thhalv10024434m.g, Thhalv10028002m.g, Thhalv10006123m.g, Thhalv10005140m.g, Thhalv10004549m.g, Thhalv10024583m.g, Thhalv10025979m.g, Thhalv10007771m.g, Thhalv10027188m.g, Thhalv10020807m.g, Thhalv10019709m.g, Thhalv10024270m.g,
Thhalv10017137m.g, Thhalv10003083m.g, Thhalv10006865m.g, Thhalv10021931m.g, Thhalv10001510m.g, Thhalv10006011m.g, Thhalv10011304m.g, Thhalv10023919m.g, Thhalv10000793m.g, Thhalv10011642m.g, Thhalv10002172m.g, Thhalv10025694m.g, Thhalv10007897m.g, Thhalv10006841m.g, Thhalv10028473m.g, Thhalv10012457m.g, Thhalv10019475m.g, Thhalv10006805m.g, Thhalv10028667m.g, Thhalv10006329m.g, Thhalv10009874m.g, Thhalv10002685m.g, Thhalv10019528m.g, Thhalv10019693m.g, Thhalv10015273m.g,
Thhalv10005852m.g, Thhalv10008947m.g, Thhalv10009845m.g, Thhalv10024360m.g, Thhalv10011464m.g, Thhalv10010545m.g, Thhalv10022463m.g, Thhalv10007366m.g, Thhalv10006832m.g, Thhalv10011301m.g, Thhalv10006306m.g, Thhalv10008943m.g, Thhalv10025379m.g, Thhalv10029103m.g, Thhalv10009674m.g, Thhalv10004883m.g, Thhalv10014181m.g, Thhalv10028533m.g, Thhalv10023195m.g, Thhalv10005715m.g, Thhalv10007077m.g, Thhalv10026471m.g, Thhalv10028561m.g, Thhalv10022959m.g, Thhalv10010298m.g,
Thhalv10006281m.g, Thhalv10026288m.g, Thhalv10006019m.g, Thhalv10021233m.g, Thhalv10018189m.g, Thhalv10007381m.g, Thhalv10025936m.g, Thhalv10012601m.g, Thhalv10029191m.g, Thhalv10001531m.g, Thhalv10027302m.g, Thhalv10011043m.g, Thhalv10023946m.g, Thhalv10007112m.g, Thhalv10009358m.g, Thhalv10009156m.g, Thhalv10018192m.g, Thhalv10015345m.g, Thhalv10011928m.g, Thhalv10016393m.g, Thhalv10007704m.g, Thhalv10019725m.g, Thhalv10028639m.g, Thhalv10014358m.g, Thhalv10005838m.g,
Thhalv10022941m.g, Thhalv10009974m.g, Thhalv10018653m.g, Thhalv10008231m.g, Thhalv10028435m.g, Thhalv10017831m.g, Thhalv10027567m.g, Thhalv10003632m.g, Thhalv10018010m.g, Thhalv10001814m.g, Thhalv10012790m.g, Thhalv10013328m.g, Thhalv10015576m.g, Thhalv10010125m.g, Thhalv10014182m.g, Thhalv10013786m.g, Thhalv10023883m.g, Thhalv10021997m.g, Thhalv10007909m.g, Thhalv10014865m.g, Thhalv10019139m.g, Thhalv10008665m.g, Thhalv10027247m.g, Thhalv10011629m.g, Thhalv10028532m.g,
Thhalv10028738m.g, Thhalv10015116m.g, Thhalv10010095m.g, Thhalv10016013m.g, Thhalv10024606m.g, Thhalv10025492m.g, Thhalv10019707m.g, Thhalv10024952m.g, Thhalv10012768m.g, Thhalv10011896m.g, Thhalv10012617m.g, Thhalv10007010m.g, Thhalv10000127m.g, Thhalv10021207m.g, Thhalv10012825m.g, Thhalv10021780m.g, Thhalv10005528m.g, Thhalv10002120m.g, Thhalv10007466m.g, Thhalv10019385m.g, Thhalv10027004m.g, Thhalv10013323m.g, Thhalv10016275m.g, Thhalv10021275m.g, Thhalv10020878m.g,
Thhalv10022083m.g, Thhalv10001290m.g, Thhalv10002398m.g, Thhalv10012705m.g, Thhalv10025812m.g, Thhalv10011720m.g, Thhalv10027824m.g, Thhalv10012568m.g, Thhalv10022231m.g, Thhalv10004851m.g, Thhalv10015816m.g, Thhalv10003388m.g, Thhalv10007022m.g, Thhalv10007584m.g, Thhalv10018325m.g, Thhalv10002634m.g, Thhalv10024286m.g, Thhalv10029453m.g, Thhalv10011200m.g, Thhalv10007859m.g, Thhalv10025695m.g, Thhalv10010729m.g, Thhalv10011039m.g, Thhalv10003885m.g, Thhalv10002656m.g,
Thhalv10027732m.g, Thhalv10005770m.g, Thhalv10005901m.g, Thhalv10006640m.g, Thhalv10010946m.g, Thhalv10023018m.g, Thhalv10008342m.g, Thhalv10028039m.g, Thhalv10016930m.g, Thhalv10021054m.g, Thhalv10014774m.g, Thhalv10019688m.g, Thhalv10026337m.g, Thhalv10005630m.g, Thhalv10014268m.g, Thhalv10025707m.g, Thhalv10014674m.g, Thhalv10003666m.g, Thhalv10021632m.g, Thhalv10006606m.g, Thhalv10017193m.g, Thhalv10022900m.g, Thhalv10006361m.g, Thhalv10026154m.g, Thhalv10000756m.g,
Thhalv10004793m.g, Thhalv10027516m.g, Thhalv10013452m.g, Thhalv10016562m.g, Thhalv10025667m.g, Thhalv10018983m.g, Thhalv10029181m.g, Thhalv10016744m.g, Thhalv10001805m.g, Thhalv10002717m.g, Thhalv10008543m.g, Thhalv10014731m.g, Thhalv10014207m.g, Thhalv10006256m.g, Thhalv10012549m.g, Thhalv10007132m.g, Thhalv10014456m.g, Thhalv10024640m.g, Thhalv10012427m.g, Thhalv10021566m.g, Thhalv10012858m.g, Thhalv10021399m.g, Thhalv10009321m.g, Thhalv10014930m.g, Thhalv10016840m.g,
Thhalv10026216m.g, Thhalv10005186m.g, Thhalv10013839m.g, Thhalv10020291m.g, Thhalv10028988m.g, Thhalv10001387m.g, Thhalv10013416m.g, Thhalv10025442m.g, Thhalv10012085m.g, Thhalv10018161m.g, Thhalv10016597m.g, Thhalv10028310m.g, Thhalv10013983m.g, Thhalv10025381m.g, Thhalv10028364m.g, Thhalv10016585m.g, Thhalv10028175m.g, Thhalv10016607m.g, Thhalv10012811m.g, Thhalv10026015m.g, Thhalv10016957m.g, Thhalv10005202m.g, Thhalv10025225m.g, Thhalv10011364m.g, Thhalv10005785m.g,
Thhalv10007443m.g, Thhalv10010401m.g, Thhalv10017088m.g, Thhalv10016853m.g, Thhalv10027330m.g, Thhalv10023727m.g, Thhalv10019762m.g, Thhalv10001204m.g, Thhalv10011735m.g, Thhalv10020248m.g, Thhalv10028610m.g, Thhalv10017069m.g, Thhalv10003888m.g, Thhalv10020023m.g, Thhalv10024417m.g, Thhalv10019269m.g, Thhalv10018193m.g, Thhalv10024764m.g, Thhalv10021977m.g, Thhalv10010299m.g, Thhalv10010652m.g, Thhalv10021081m.g, Thhalv10007559m.g, Thhalv10028291m.g, Thhalv10000102m.g,
Thhalv10021558m.g, Thhalv10001627m.g, Thhalv10007368m.g, Thhalv10027518m.g, Thhalv10021125m.g, Thhalv10012418m.g, Thhalv10013033m.g, Thhalv10019043m.g, Thhalv10012903m.g, Thhalv10011983m.g, Thhalv10004227m.g, Thhalv10011341m.g, Thhalv10023885m.g, Thhalv10016331m.g, Thhalv10019582m.g, Thhalv10026209m.g, Thhalv10003930m.g, Thhalv10012983m.g, Thhalv10019695m.g, Thhalv10024280m.g, Thhalv10026027m.g, Thhalv10021598m.g, Thhalv10002599m.g, Thhalv10020373m.g, Thhalv10004589m.g,
Thhalv10016889m.g, Thhalv10005413m.g, Thhalv10015293m.g, Thhalv10025918m.g, Thhalv10002888m.g, Thhalv10020145m.g, Thhalv10026034m.g, Thhalv10019068m.g, Thhalv10008638m.g, Thhalv10009666m.g, Thhalv10010769m.g, Thhalv10018568m.g, Thhalv10029375m.g, Thhalv10006175m.g, Thhalv10012238m.g, Thhalv10022857m.g, Thhalv10008140m.g, Thhalv10014394m.g, Thhalv10016512m.g, Thhalv10019108m.g, Thhalv10015196m.g, Thhalv10029142m.g, Thhalv10011855m.g, Thhalv10019875m.g, Thhalv10018014m.g,
Thhalv10026127m.g, Thhalv10007018m.g, Thhalv10023938m.g, Thhalv10008003m.g, Thhalv10001598m.g, Thhalv10010224m.g, Thhalv10005592m.g, Thhalv10025428m.g, Thhalv10024866m.g, Thhalv10013953m.g, Thhalv10004648m.g, Thhalv10014629m.g, Thhalv10025672m.g, Thhalv10008424m.g, Thhalv10028098m.g, Thhalv10028947m.g, Thhalv10020355m.g, Thhalv10028235m.g, Thhalv10017055m.g, Thhalv10020132m.g, Thhalv10017487m.g, Thhalv10021658m.g, Thhalv10006556m.g, Thhalv10018631m.g, Thhalv10027661m.g,
Thhalv10021871m.g, Thhalv10016426m.g, Thhalv10028250m.g, Thhalv10007444m.g, Thhalv10012496m.g, Thhalv10012502m.g, Thhalv10022528m.g, Thhalv10026381m.g, Thhalv10007343m.g, Thhalv10003051m.g, Thhalv10012242m.g, Thhalv10007425m.g, Thhalv10021692m.g, Thhalv10024365m.g, Thhalv10003129m.g, Thhalv10004753m.g, Thhalv10011639m.g, Thhalv10027254m.g, Thhalv10000974m.g, Thhalv10016107m.g, Thhalv10015042m.g, Thhalv10000086m.g, Thhalv10010883m.g, Thhalv10003529m.g, Thhalv10013554m.g,
Thhalv10013215m.g, Thhalv10013759m.g, Thhalv10026344m.g, Thhalv10025374m.g, Thhalv10015212m.g, Thhalv10023643m.g, Thhalv10021750m.g, Thhalv10027076m.g, Thhalv10007464m.g, Thhalv10003150m.g, Thhalv10016518m.g, Thhalv10021690m.g, Thhalv10021297m.g, Thhalv10016750m.g, Thhalv10005595m.g, Thhalv10003332m.g, Thhalv10028684m.g, Thhalv10006721m.g, Thhalv10001830m.g, Thhalv10005122m.g, Thhalv10022861m.g, Thhalv10016904m.g, Thhalv10007318m.g, Thhalv10004237m.g, Thhalv10019828m.g,
Thhalv10012687m.g, Thhalv10001236m.g, Thhalv10009247m.g, Thhalv10020071m.g, Thhalv10010987m.g, Thhalv10011850m.g, Thhalv10007555m.g, Thhalv10010068m.g, Thhalv10018370m.g, Thhalv10016437m.g, Thhalv10019481m.g, Thhalv10022339m.g, Thhalv10011840m.g, Thhalv10000058m.g, Thhalv10013042m.g, Thhalv10023837m.g, Thhalv10003297m.g, Thhalv10006026m.g, Thhalv10001383m.g, Thhalv10020684m.g, Thhalv10005957m.g, Thhalv10005078m.g, Thhalv10017165m.g, Thhalv10003058m.g, Thhalv10002521m.g,
Thhalv10003922m.g, Thhalv10011652m.g, Thhalv10000567m.g, Thhalv10023797m.g, Thhalv10010847m.g, Thhalv10014187m.g, Thhalv10022918m.g, Thhalv10004534m.g, Thhalv10009239m.g, Thhalv10011182m.g, Thhalv10001925m.g, Thhalv10027764m.g, Thhalv10024299m.g, Thhalv10028523m.g, Thhalv10026169m.g, Thhalv10004183m.g, Thhalv10005325m.g, Thhalv10025579m.g, Thhalv10012644m.g, Thhalv10027995m.g, Thhalv10000235m.g, Thhalv10013390m.g, Thhalv10001324m.g, Thhalv10018114m.g, Thhalv10005148m.g,
Thhalv10018136m.g, Thhalv10009441m.g, Thhalv10014027m.g, Thhalv10019150m.g, Thhalv10029509m.g, Thhalv10003573m.g, Thhalv10026647m.g, Thhalv10004540m.g, Thhalv10025609m.g, Thhalv10006460m.g, Thhalv10023497m.g, Thhalv10022135m.g, Thhalv10022243m.g, Thhalv10014095m.g, Thhalv10022599m.g, Thhalv10002892m.g, Thhalv10001756m.g, Thhalv10026198m.g, Thhalv10025958m.g, Thhalv10021725m.g, Thhalv10016291m.g, Thhalv10006020m.g, Thhalv10013243m.g, Thhalv10019239m.g, Thhalv10003900m.g,
Thhalv10011563m.g, Thhalv10001494m.g, Thhalv10024342m.g, Thhalv10005521m.g, Thhalv10014851m.g, Thhalv10004316m.g, Thhalv10027949m.g, Thhalv10013580m.g, Thhalv10020609m.g, Thhalv10025421m.g, Thhalv10003823m.g, Thhalv10010992m.g, Thhalv10015225m.g, Thhalv10025206m.g, Thhalv10005524m.g, Thhalv10016741m.g, Thhalv10025024m.g, Thhalv10028542m.g, Thhalv10008013m.g, Thhalv10022232m.g, Thhalv10005817m.g, Thhalv10014802m.g, Thhalv10005697m.g, Thhalv10013140m.g, Thhalv10017013m.g,
Thhalv10015466m.g, Thhalv10027417m.g, Thhalv10009823m.g, Thhalv10004985m.g, Thhalv10025901m.g, Thhalv10023778m.g, Thhalv10007351m.g, Thhalv10001175m.g, Thhalv10017042m.g, Thhalv10021688m.g, Thhalv10027538m.g, Thhalv10010836m.g, Thhalv10022834m.g, Thhalv10011037m.g, Thhalv10028849m.g, Thhalv10000393m.g, Thhalv10016494m.g, Thhalv10002064m.g, Thhalv10014299m.g, Thhalv10002383m.g, Thhalv10010346m.g, Thhalv10002225m.g, Thhalv10001584m.g, Thhalv10008794m.g, Thhalv10027275m.g,
Thhalv10022057m.g, Thhalv10024387m.g, Thhalv10026467m.g, Thhalv10029469m.g, Thhalv10021761m.g, Thhalv10001180m.g, Thhalv10010978m.g, Thhalv10025375m.g, Thhalv10014808m.g, Thhalv10021662m.g, Thhalv10019344m.g, Thhalv10015314m.g, Thhalv10000740m.g, Thhalv10000595m.g, Thhalv10010374m.g, Thhalv10019458m.g, Thhalv10012006m.g, Thhalv10029267m.g, Thhalv10003248m.g, Thhalv10008295m.g, Thhalv10012735m.g, Thhalv10027152m.g, Thhalv10014722m.g, Thhalv10001360m.g, Thhalv10023876m.g,
Thhalv10005196m.g, Thhalv10026885m.g, Thhalv10002558m.g, Thhalv10020422m.g, Thhalv10013929m.g, Thhalv10003390m.g, Thhalv10002387m.g, Thhalv10010933m.g, Thhalv10003967m.g, Thhalv10014975m.g, Thhalv10021569m.g, Thhalv10021855m.g, Thhalv10016254m.g, Thhalv10009785m.g, Thhalv10011964m.g, Thhalv10028001m.g, Thhalv10016967m.g, Thhalv10012694m.g, Thhalv10002076m.g, Thhalv10011635m.g, Thhalv10017289m.g, Thhalv10009600m.g, Thhalv10009510m.g, Thhalv10005352m.g, Thhalv10014411m.g,
Thhalv10000245m.g, Thhalv10022722m.g, Thhalv10028488m.g, Thhalv10014638m.g, Thhalv10028462m.g, Thhalv10003436m.g, Thhalv10008044m.g, Thhalv10005888m.g, Thhalv10011792m.g, Thhalv10016839m.g, Thhalv10006954m.g, Thhalv10018610m.g, Thhalv10022616m.g, Thhalv10027319m.g, Thhalv10003580m.g, Thhalv10004383m.g, Thhalv10004794m.g, Thhalv10020750m.g, Thhalv10006073m.g, Thhalv10010986m.g, Thhalv10015434m.g, Thhalv10018235m.g, Thhalv10007892m.g, Thhalv10013526m.g, Thhalv10003255m.g,
Thhalv10021124m.g, Thhalv10026353m.g, Thhalv10025861m.g, Thhalv10004841m.g, Thhalv10011533m.g, Thhalv10003495m.g, Thhalv10022100m.g, Thhalv10009448m.g, Thhalv10004705m.g, Thhalv10004823m.g, Thhalv10014002m.g, Thhalv10013385m.g, Thhalv10008051m.g, Thhalv10028894m.g, Thhalv10007868m.g, Thhalv10004847m.g, Thhalv10009481m.g, Thhalv10005077m.g, Thhalv10010436m.g, Thhalv10011142m.g, Thhalv10004560m.g, Thhalv10021367m.g, Thhalv10002691m.g, Thhalv10029115m.g, Thhalv10004379m.g,
Thhalv10016491m.g, Thhalv10012995m.g, Thhalv10010380m.g, Thhalv10006300m.g, Thhalv10010105m.g, Thhalv10027716m.g, Thhalv10018528m.g, Thhalv10001024m.g, Thhalv10021386m.g, Thhalv10002758m.g, Thhalv10006893m.g, Thhalv10012904m.g, Thhalv10004547m.g, Thhalv10018391m.g, Thhalv10008291m.g, Thhalv10009048m.g, Thhalv10020286m.g, Thhalv10000033m.g, Thhalv10007378m.g, Thhalv10011881m.g, Thhalv10004881m.g, Thhalv10006014m.g, Thhalv10017969m.g, Thhalv10013224m.g, Thhalv10017517m.g,
Thhalv10017388m.g, Thhalv10028512m.g, Thhalv10021190m.g, Thhalv10018233m.g, Thhalv10013618m.g, Thhalv10010566m.g, Thhalv10018005m.g, Thhalv10024940m.g, Thhalv10008875m.g, Thhalv10020333m.g, Thhalv10020369m.g, Thhalv10017754m.g, Thhalv10008683m.g, Thhalv10025907m.g, Thhalv10017824m.g, Thhalv10015066m.g, Thhalv10003027m.g, Thhalv10018379m.g, Thhalv10005718m.g, Thhalv10014613m.g, Thhalv10022520m.g, Thhalv10002878m.g, Thhalv10005339m.g, Thhalv10010114m.g, Thhalv10013376m.g,
Thhalv10005625m.g, Thhalv10028948m.g, Thhalv10004068m.g, Thhalv10001201m.g, Thhalv10024456m.g, Thhalv10002831m.g, Thhalv10011802m.g, Thhalv10004798m.g, Thhalv10015546m.g, Thhalv10006625m.g, Thhalv10028166m.g, Thhalv10008502m.g, Thhalv10019519m.g, Thhalv10008849m.g, Thhalv10000579m.g, Thhalv10024079m.g, Thhalv10026818m.g, Thhalv10007271m.g, Thhalv10001932m.g, Thhalv10018330m.g, Thhalv10021998m.g, Thhalv10010047m.g, Thhalv10017114m.g, Thhalv10027740m.g, Thhalv10023898m.g,
Thhalv10005699m.g, Thhalv10006990m.g, Thhalv10022739m.g, Thhalv10011947m.g, Thhalv10005749m.g, Thhalv10012270m.g, Thhalv10022624m.g, Thhalv10009119m.g, Thhalv10004706m.g, Thhalv10016836m.g, Thhalv10017829m.g, Thhalv10005911m.g, Thhalv10019980m.g, Thhalv10018177m.g, Thhalv10016091m.g, Thhalv10020431m.g, Thhalv10028751m.g, Thhalv10013977m.g, Thhalv10011267m.g, Thhalv10016556m.g, Thhalv10012826m.g, Thhalv10001879m.g, Thhalv10024789m.g, Thhalv10027517m.g, Thhalv10017374m.g,
Thhalv10023111m.g, Thhalv10013106m.g, Thhalv10017925m.g, Thhalv10026455m.g, Thhalv10011689m.g, Thhalv10002896m.g, Thhalv10026987m.g, Thhalv10028213m.g, Thhalv10003257m.g, Thhalv10015258m.g, Thhalv10009815m.g, Thhalv10009040m.g, Thhalv10023787m.g, Thhalv10010522m.g, Thhalv10019327m.g, Thhalv10024458m.g, Thhalv10026304m.g, Thhalv10001481m.g, Thhalv10019352m.g, Thhalv10022848m.g, Thhalv10021823m.g, Thhalv10027782m.g, Thhalv10000195m.g, Thhalv10021153m.g, Thhalv10016988m.g,
Thhalv10022897m.g, Thhalv10016984m.g, Thhalv10017336m.g, Thhalv10010261m.g, Thhalv10025441m.g, Thhalv10025760m.g, Thhalv10000063m.g, Thhalv10021408m.g, Thhalv10008026m.g, Thhalv10001804m.g, Thhalv10022579m.g, Thhalv10001422m.g, Thhalv10021484m.g, Thhalv10000390m.g, Thhalv10000429m.g, Thhalv10001411m.g, Thhalv10008108m.g, Thhalv10029286m.g, Thhalv10012754m.g, Thhalv10006813m.g, Thhalv10018359m.g, Thhalv10014252m.g, Thhalv10005093m.g, Thhalv10021899m.g, Thhalv10006496m.g,
Thhalv10025052m.g, Thhalv10001803m.g, Thhalv10020050m.g, Thhalv10011703m.g, Thhalv10025222m.g, Thhalv10027253m.g, Thhalv10025642m.g, Thhalv10013842m.g, Thhalv10018023m.g, Thhalv10006188m.g, Thhalv10005384m.g, Thhalv10001451m.g, Thhalv10019941m.g, Thhalv10025821m.g, Thhalv10005197m.g, Thhalv10015846m.g, Thhalv10027663m.g, Thhalv10014185m.g, Thhalv10012910m.g, Thhalv10019952m.g, Thhalv10024253m.g, Thhalv10004852m.g, Thhalv10024199m.g, Thhalv10000819m.g, Thhalv10003525m.g,
Thhalv10006651m.g, Thhalv10012254m.g, Thhalv10027273m.g, Thhalv10028185m.g, Thhalv10019424m.g, Thhalv10008504m.g, Thhalv10011430m.g, Thhalv10010936m.g, Thhalv10016674m.g, Thhalv10019115m.g, Thhalv10006088m.g, Thhalv10008353m.g, Thhalv10028712m.g, Thhalv10027269m.g, Thhalv10012372m.g, Thhalv10016588m.g, Thhalv10004875m.g, Thhalv10020179m.g, Thhalv10001537m.g, Thhalv10026745m.g, Thhalv10025896m.g, Thhalv10014256m.g, Thhalv10008327m.g, Thhalv10024389m.g, Thhalv10006555m.g,
Thhalv10027866m.g, Thhalv10028861m.g, Thhalv10018076m.g, Thhalv10004661m.g, Thhalv10014317m.g, Thhalv10010018m.g, Thhalv10023791m.g, Thhalv10016727m.g, Thhalv10029206m.g, Thhalv10008011m.g, Thhalv10005347m.g, Thhalv10021470m.g, Thhalv10012905m.g, Thhalv10009647m.g, Thhalv10027825m.g, Thhalv10005381m.g, Thhalv10005310m.g, Thhalv10023515m.g, Thhalv10003670m.g, Thhalv10011659m.g, Thhalv10029415m.g, Thhalv10025550m.g, Thhalv10024932m.g, Thhalv10028184m.g, Thhalv10019942m.g,
Thhalv10024625m.g, Thhalv10017678m.g, Thhalv10016956m.g, Thhalv10009345m.g, Thhalv10012420m.g, Thhalv10017849m.g, Thhalv10017862m.g, Thhalv10004097m.g, Thhalv10002143m.g, Thhalv10008022m.g, Thhalv10023601m.g, Thhalv10005421m.g, Thhalv10023486m.g, Thhalv10022395m.g, Thhalv10014378m.g, Thhalv10026450m.g, Thhalv10013344m.g, Thhalv10001797m.g, Thhalv10011755m.g, Thhalv10027477m.g, Thhalv10005943m.g, Thhalv10018689m.g, Thhalv10010875m.g, Thhalv10002813m.g, Thhalv10025012m.g,
Thhalv10010474m.g, Thhalv10013233m.g, Thhalv10015717m.g, Thhalv10018903m.g, Thhalv10026031m.g, Thhalv10021058m.g, Thhalv10022658m.g, Thhalv10004287m.g, Thhalv10027062m.g, Thhalv10018159m.g, Thhalv10020800m.g, Thhalv10003395m.g, Thhalv10003110m.g, Thhalv10022049m.g, Thhalv10016312m.g, Thhalv10028400m.g, Thhalv10005263m.g, Thhalv10009934m.g, Thhalv10002996m.g, Thhalv10019343m.g, Thhalv10004234m.g, Thhalv10023205m.g, Thhalv10015130m.g, Thhalv10004256m.g, Thhalv10029199m.g,
Thhalv10022641m.g, Thhalv10026668m.g, Thhalv10023081m.g, Thhalv10012193m.g, Thhalv10002756m.g, Thhalv10004272m.g, Thhalv10009668m.g, Thhalv10025069m.g, Thhalv10007235m.g, Thhalv10013324m.g, Thhalv10018049m.g, Thhalv10002799m.g, Thhalv10012297m.g, Thhalv10012966m.g, Thhalv10014130m.g, Thhalv10024614m.g, Thhalv10028926m.g, Thhalv10022717m.g, Thhalv10017547m.g, Thhalv10010236m.g, Thhalv10006402m.g, Thhalv10013985m.g, Thhalv10016002m.g, Thhalv10020164m.g, Thhalv10005686m.g,
Thhalv10026821m.g, Thhalv10024701m.g, Thhalv10002454m.g, Thhalv10007474m.g, Thhalv10003119m.g, Thhalv10022697m.g, Thhalv10012173m.g, Thhalv10011754m.g, Thhalv10009483m.g, Thhalv10008333m.g, Thhalv10026316m.g, Thhalv10019499m.g, Thhalv10016193m.g, Thhalv10017059m.g, Thhalv10006101m.g, Thhalv10025845m.g, Thhalv10021151m.g, Thhalv10028998m.g, Thhalv10020326m.g, Thhalv10012364m.g, Thhalv10005855m.g, Thhalv10003757m.g, Thhalv10026185m.g, Thhalv10017921m.g, Thhalv10004145m.g,
Thhalv10029067m.g, Thhalv10021419m.g, Thhalv10018267m.g, Thhalv10008083m.g, Thhalv10016160m.g, Thhalv10003693m.g, Thhalv10011556m.g, Thhalv10015090m.g, Thhalv10004820m.g, Thhalv10028760m.g, Thhalv10009579m.g, Thhalv10008647m.g, Thhalv10022687m.g, Thhalv10019554m.g, Thhalv10025149m.g, Thhalv10002415m.g, Thhalv10022405m.g, Thhalv10015912m.g, Thhalv10012801m.g, Thhalv10010290m.g, Thhalv10027852m.g, Thhalv10000084m.g, Thhalv10025682m.g, Thhalv10017789m.g, Thhalv10003860m.g,
Thhalv10029351m.g, Thhalv10021414m.g, Thhalv10016142m.g, Thhalv10022300m.g, Thhalv10010948m.g, Thhalv10023662m.g, Thhalv10028698m.g, Thhalv10006044m.g, Thhalv10001695m.g, Thhalv10028761m.g, Thhalv10027171m.g, Thhalv10019184m.g, Thhalv10014772m.g, Thhalv10004542m.g, Thhalv10006249m.g, Thhalv10008366m.g, Thhalv10005803m.g, Thhalv10016396m.g, Thhalv10000488m.g, Thhalv10018065m.g, Thhalv10013364m.g, Thhalv10028405m.g, Thhalv10024659m.g, Thhalv10018874m.g, Thhalv10013760m.g,
Thhalv10008357m.g, Thhalv10009195m.g, Thhalv10019667m.g, Thhalv10019192m.g, Thhalv10008114m.g, Thhalv10012447m.g, Thhalv10013824m.g, Thhalv10021230m.g, Thhalv10020155m.g, Thhalv10025398m.g, Thhalv10013601m.g, Thhalv10000539m.g, Thhalv10012220m.g, Thhalv10001457m.g, Thhalv10025520m.g, Thhalv10029230m.g, Thhalv10016913m.g, Thhalv10018977m.g, Thhalv10018685m.g, Thhalv10001438m.g, Thhalv10001961m.g, Thhalv10010268m.g, Thhalv10009535m.g, Thhalv10018884m.g, Thhalv10017113m.g

Regulon: Thhalv10005482m.g targets
